Strigolactone biosynthesis

Organism: Setaria italica
Source: Plant Reactome R-SIT-5367729; GO: strigolactone biosynthetic process (GO:1901601)

Inferred computationally, by protein orthology, from the curated rice pathway; names of forms and residue numbers follow that pathway's proteins.

Parent pathway: Hormone signaling, transport, and metabolism; Strigolactone signaling

Steps (the source gives no order; links and order are inferred where one step's product is used by another):

Step 1: beta-carotene [plastid stroma]->9-cis-beta-carotene [plastid stroma]
Inputs: beta-carotene
Outputs: 9-cis-beta-carotene
Compartment: plastid stroma
Enzyme or catalyst: LOC101770805, cis-trans isomerase activity (EC 5.2)
Followed by: step 2

Step 2: 9-cis-beta-carotene [plastid stroma]->9-cis-10'-apo-beta-carotenal [plastid stroma]
Inputs: 9-cis-beta-carotene + O2
Outputs: 9-cis-10'-apo-beta-carotenal + beta-ionone
Compartment: plastid stroma
Enzyme or catalyst: LOC101764126, oxidoreductase activity, acting on single donors with incorporation of molecular oxygen, incorporation of two atoms of oxygen (EC 1.13.11)
Followed by: step 3

Step 3: 9-cis-10'-apo-beta-carotenal [plastid stroma]->(2E,4E,6E)-7-hydroxy-4-methylhepta-2,4,6-trienal [plastid stroma]
Inputs: 9-cis-10'-apo-beta-carotenal + 2 O2
Outputs: (2E,4E,6E)-7-hydroxy-4-methylhepta-2,4,6-trienal + carlactone
Compartment: plastid stroma
Enzyme or catalyst: CCD8, oxidoreductase activity, acting on single donors with incorporation of molecular oxygen, incorporation of two atoms of oxygen (EC 1.13.11)
Where:
  CCD8 = any of LOC101767759, LOC101763948

Step 4: carlactone [cytosol]->strigolactone [cytosol]
Inputs: carlactone
Outputs: strigolactone
Compartment: cytosol
Enzyme or catalyst: MAX1-like, oxidoreductase activity, acting on paired donors, with incorporation or reduction of molecular oxygen, NAD(P)H as one donor, and incorporation of one atom of oxygen (EC 1.14.13)
Where:
  MAX1-like = any of Homologues of MAX1-like (LOC_Os01g50580), LOC101768158
  Homologues of MAX1-like (LOC_Os01g50580) = any of LOC101759757, LOC101759352

Genes (7): LOC101759352, LOC101759757, LOC101763948, LOC101764126, LOC101767759, LOC101768158, LOC101770805